Glycerophospholipid metabolism in Ramlibacter tataouinensis TTB310

Class: Membrane lipid metabolism. Proteins placed by automatic annotation (unreviewed entries).

Member: glycerol-3-phosphate dehydrogenase [NAD(P)(+)] (EC 1.1.1.94); glycerol-3-phosphate dehydrogenase (NAD(+)) (EC 1.1.1.8). Genes: gpsA (Rta_30730, F5XWN9)
  sn-glycerol 3-phosphate + NAD(+) = dihydroxyacetone phosphate + NADH + H(+) [RHEA:11092]
  sn-glycerol 3-phosphate + NADP(+) = dihydroxyacetone phosphate + NADPH + H(+) [RHEA:11096]
